Organism: Aethionema arabicum
Source: PlantRegMap
Method: promoter motif matches that lie in conserved elements or pass the FunTFBS conservation filter

Targets with a functional binding site (FunTFBS) (20):
AA61G00128, AA26G00274, AA17G00095, AA31G00602, AA26G00545, AA21G00261, AA17G00032, AA78G00038, AA53G00917, AA31G00404, AA55G00045, AA52G00062, AA60G00098, AA19G00322, AA25G00145, AA57G00414, AA30G00127, AA40G00107, AA31G00231, AA78G00037

Targets with a motif in a conserved element (118):
AA20G00040, AA57G00181, AA4G00139, AA394G00010, AA26G00712, AA53G00400, AA8G00186, AA10G00157, AA30G00301, AA57G00201, AA4G00077, AA61G00179, AA40G00592, AA31G00839, AA32G00559, AA27G00137, AA26G00509, AA40G00085, AA6G00238, AA21G00085, AA21G00216, AA53G01411, AA40G00479, AA102G00013, AA40G00605,
AA3G00010, AA5G00314, AA131G00023, AA5G00317, AA30G00296, AA8G00047, AA57G00180, AA27G00138, AA2G00192, AA53G01298, AA53G01297, AA65G00272, AA61G00049, AA53G00885, AA64G00006, AA99G00008, AA37G00053, AA27G00135, AA27G00134, AA61G00621, AA61G00554, AA89G00050, AA31G00729, AA103G00014, AA2G00193,
AA18G00120, AA38G00006, AA26G00572, AA198G00004, AA17G00106, AA39G00134, AA31G00261, AA5G00312, AA90G00064, AA26G00733, AA21G00135, AA40G00028, AA10G00182, AA32G00405, AA32G00924, AA877G00001, AA96G00151, AA40G00480, AA27G00139, AA75G00013, AA30G00183, AA2G00176, AA311G00004, AA5G00316, AA4G00078,
AA53G01410, AA8G00147, AA27G00133, AA62G00056, AA30G00070, AA40G00086, AA1G00019, AA29G00002, AA198G00003, AA42G00023, AA42G00022, AA394G00011, AA131G00008, AA102G00246, AA5G00318, AA26G00257, AA4G00087, AA36G00063, AA98G00012, AA26G00508, AA102G00033, AA23G00054, AA6G00229, AA27G00132, AA60G00190,
AA32G00898, AA32G00408, AA60G00026, AA29G00114, AA15G00078, AA30G00353, AA44G00266, AA48G00004, AA10G00163, AA61G00514, AA102G00262, AA27G00136, AA30G00375, AA8G00318, AA5G00311, AA5G00315, AA5G00313, AA96G00120

Regulon: AA39G00188 targets
